Organism: Xenorhabdus nematophila ATCC 19061. Proteins placed by automatic annotation (unreviewed entries).

Member: UDP-N-acetylglucosamine diphosphorylase (EC 2.7.7.23); glucosamine-1-phosphate N-acetyltransferase (EC 2.3.1.157). Genes: glmU (XNC1_0023, D3VG26)
  N-acetyl-alpha-D-glucosamine 1-phosphate + UTP + H(+) = UDP-N-acetyl-alpha-D-glucosamine + diphosphate [RHEA:13509]
  alpha-D-glucosamine 1-phosphate + acetyl-CoA = N-acetyl-alpha-D-glucosamine 1-phosphate + CoA + H(+) [RHEA:13725]

Pathway: LPS lipid A biosynthesis (bacterial outer membrane biogenesis) in Xenorhabdus nematophila ATCC 19061.
